Pathway: One carbon pool by folate - Pigmentiphaga sp. H8
KEGG pathway pig00670
Organism: Pigmentiphaga sp. H8 (Prokaryotes > Bacteria > Betaproteobacteria > Pigmentiphaga)
The steps and any description are KEGG's general ones. This genome's genes are matched to them by orthology.
Class: Metabolism > Metabolism of cofactors and vitamins

C1-unit interconversion, prokaryotes (module M00140, partly present)
Step 1: Tetrahydrofolate <=> 5,10-Methylenetetrahydrofolate. 5,10-Methylenetetrahydrofolate + Glycine + H2O <=> Tetrahydrofolate + L-Serine (R00945, EC 2.1.2.1). Catalysed by glycine hydroxymethyltransferase: EGT29_22475.
Step 2: 5,10-Methylenetetrahydrofolate <=> 5,10-Methenyltetrahydrofolate. 5,10-Methylenetetrahydrofolate + NADP+ <=> 5,10-Methenyltetrahydrofolate + NADPH (R01220, EC 1.5.1.5). Catalysed by methylenetetrahydrofolate dehydrogenase (NADP+) / methenyltetrahydrofolate cyclohydrolase: folD (EGT29_11705).
Step 3: 5,10-Methenyltetrahydrofolate <=> 10-Formyltetrahydrofolate. 5,10-Methenyltetrahydrofolate + H2O <=> 10-Formyltetrahydrofolate + H+ (R01655, EC 3.5.4.9). Catalysed by methylenetetrahydrofolate dehydrogenase (NADP+) / methenyltetrahydrofolate cyclohydrolase: folD.
Step 4: 10-Formyltetrahydrofolate <=> Tetrahydrofolate. Reaction R00943. No gene is listed for this step.

Methionine degradation (module M00035, partly present)
Step 1: L-Methionine => S-Adenosyl-L-methionine. Orthophosphate + Diphosphate + S-Adenosyl-L-methionine <=> ATP + L-Methionine + H2O (R00177, EC 2.5.1.6). Catalysed by S-adenosylmethionine synthetase: EGT29_25315.
Step 2: S-Adenosyl-L-methionine => S-Adenosyl-L-homocysteine. Reaction R04858. No gene is listed for this step.
Step 3: S-Adenosyl-L-homocysteine => L-Homocysteine. S-Adenosyl-L-homocysteine + H2O <=> Adenosine + L-Homocysteine (R00192, EC 3.13.2.1). Catalysed by adenosylhomocysteinase: EGT29_25415.
Step 4: L-Serine + L-Homocysteine => L-Cystathionine. Reaction R01290. No gene is listed for this step.

Further reactions
Betaine aldehyde => Betaine. Betaine aldehyde + NAD+ + H2O <=> Betaine + NADH + 2 H+ (R02565, EC 1.2.1.8). Catalysed by betaine-aldehyde dehydrogenase: EGT29_00425, EGT29_03165, EGT29_03305, EGT29_05170, EGT29_10215, EGT29_14275, EGT29_21790.
Betaine aldehyde => Betaine. Betaine aldehyde + NADP+ + H2O <=> Betaine + NADPH + 2 H+ (R02566, EC 1.2.1.8). Catalysed by betaine-aldehyde dehydrogenase: EGT29_00425, EGT29_03165, EGT29_03305, EGT29_05170, EGT29_10215, EGT29_14275, EGT29_21790.
5-Methyltetrahydrofolate <=> Tetrahydrofolate. 5-Methyltetrahydrofolate + L-Homocysteine <=> Tetrahydrofolate + L-Methionine (R00946, EC 2.1.1.13). Catalysed by 5-methyltetrahydrofolate--homocysteine methyltransferase: EGT29_01085.
Tetrahydrofolate <=> 5,10-Methylenetetrahydrofolate. [Protein]-S8-aminomethyldihydrolipoyllysine + Tetrahydrofolate <=> Dihydrolipoylprotein + 5,10-Methylenetetrahydrofolate + Ammonia (R04125, EC 2.1.2.10). Catalysed by glycine cleavage system T protein (aminomethyltransferase): gcvT (EGT29_05575).
5,10-Methylenetetrahydrofolate <=> Dihydrofolate. dUMP + 5,10-Methylenetetrahydrofolate <=> Dihydrofolate + dTMP (R02101, EC 2.1.1.45). Catalysed by thymidylate synthase: EGT29_05645.
Dihydrofolate <=> Tetrahydrofolate. Tetrahydrofolate + NAD+ <=> Dihydrofolate + NADH + H+ (R00936, EC 1.5.1.3). Catalysed by dihydrofolate reductase: EGT29_05635.
Dihydrofolate <=> Tetrahydrofolate. Tetrahydrofolate + NADP+ <=> Dihydrofolate + NADPH + H+ (R00939, EC 1.5.1.3). Catalysed by dihydrofolate reductase: EGT29_05635.
5,10-Methylenetetrahydrofolate => 5-Methyltetrahydrofolate. 5-Methyltetrahydrofolate + NAD+ <=> 5,10-Methylenetetrahydrofolate + NADH + H+ (R07168, EC 1.5.1.54). Catalysed by methylenetetrahydrofolate reductase (NADH): metF (EGT29_25425).
5,10-Methenyltetrahydrofolate => Folinic acid. Folinic acid <=> 5,10-Methenyltetrahydrofolate + H2O (R02300, EC 2.1.2.10). Catalysed by glycine cleavage system T protein (aminomethyltransferase): gcvT.
Folinic acid => 5,10-Methenyltetrahydrofolate. ATP + Folinic acid + H+ <=> ADP + Orthophosphate + 5,10-Methenyltetrahydrofolate (R02301, EC 6.3.3.2). Catalysed by 5-formyltetrahydrofolate cyclo-ligase: EGT29_25430.
5,10-Methenyltetrahydrofolate => Tetrahydrofolate. 5'-Phosphoribosylglycinamide + 5,10-Methenyltetrahydrofolate + H2O <=> 5'-Phosphoribosyl-N-formylglycinamide + Tetrahydrofolate (R04326, EC 2.1.2.2). Catalysed by phosphoribosylglycinamide formyltransferase 1: EGT29_18100.
10-Formyltetrahydrofolate => Tetrahydrofolate. 10-Formyltetrahydrofolate + H2O <=> Formate + Tetrahydrofolate (R00944, EC 3.5.1.10). Catalysed by formyltetrahydrofolate deformylase: purU (EGT29_06210).
10-Formyltetrahydrofolate <=> Tetrahydrofolate. 10-Formyltetrahydrofolate + 5'-Phosphoribosylglycinamide <=> Tetrahydrofolate + 5'-Phosphoribosyl-N-formylglycinamide (R04325, EC 2.1.2.2). Catalysed by phosphoribosylglycinamide formyltransferase 1: EGT29_18100.
10-Formyltetrahydrofolate <=> Tetrahydrofolate. 10-Formyltetrahydrofolate + 1-(5'-Phosphoribosyl)-5-amino-4-imidazolecarboxamide <=> Tetrahydrofolate + 1-(5'-Phosphoribosyl)-5-formamido-4-imidazolecarboxamide (R04560, EC 2.1.2.3). Catalysed by phosphoribosylaminoimidazolecarboxamide formyltransferase / IMP cyclohydrolase: purH (EGT29_20595).
Folate => Tetrahydrofolate. Tetrahydrofolate + 2 NAD+ <=> Folate + 2 NADH + 2 H+ (R00937, EC 1.5.1.3). Catalysed by dihydrofolate reductase: EGT29_05635.
Folate => Tetrahydrofolate. Tetrahydrofolate + 2 NADP+ <=> Folate + 2 NADPH + 2 H+ (R00940, EC 1.5.1.3). Catalysed by dihydrofolate reductase: EGT29_05635.
Folate <=> Dihydrofolate. Dihydrofolate + NAD+ <=> Folate + NADH + H+ (R02235, EC 1.5.1.3). Catalysed by dihydrofolate reductase: EGT29_05635.
Folate <=> Dihydrofolate. Dihydrofolate + NADP+ <=> Folate + NADPH + H+ (R02236, EC 1.5.1.3). Catalysed by dihydrofolate reductase: EGT29_05635.

Other genes on the map
gcvP (EGT29_05585): glycine dehydrogenase (aminomethyl-transferring) [K00281; EC 1.4.4.2]
lpdA (EGT29_11740): dihydrolipoyl dehydrogenase [K00382; EC 1.8.1.4]
lpdA (EGT29_12855): dihydrolipoyl dehydrogenase [K00382; EC 1.8.1.4]
gcvH (EGT29_05580): glycine cleavage system protein GcvH [K02437]

Modules complete in this genome
Tetrahydrofolate biosynthesis, GTP => THF (M00126)
Glycine cleavage system (M00621)
